Organism: Rattus norvegicus (translated from human by orthology)
Modification: phosphorylation
Evidence: text mining, prediction, high-throughput screens or automatic expansion of pathway diagrams; not curated as such by hand; the effect may be indirect

Proteins and sites reported downstream:
Sgk1: Ser421 [REACH; PMID 28106162]

Upstream protein: Hnrnpm